Selenocompound metabolism in Mycobacterium attenuatum
Subsystem of 2341084.3 (emmamglass/ProbioticsAndWomensHealth), a genome-scale metabolic model of Mycobacterium attenuatum. It holds 8 reactions and 28 genes.
The model file names no subsystems; reactions are grouped by the subsystem or pathway that their identifiers have in BiGG, VMH, KEGG or MetaCyc, so a group may be only a fragment of its pathway.
Gene identifiers with a prefix, such as mkn:MKAN_06510, appear to be sequence matches in KEGG and can belong to other species.

reaction | equation | compartment | EC | gene rule | PMID
rxn23129_c: ATP:selenate adenylyltransferase | Selenate + ATP ⇌ PPi + Adenylylselenate | cytosol | 2.7.7.4 | mkn:MKAN_06510 or bbt:BBta_6984 or aol:S58_11700 or mkn:MKAN_06515 or azz:DEW08_13305 or agm:DCE93_10115 or mrm:A7982_04648 or alus:STSP2_00020 or ncb:C0V82_24725 or mno:Mnod_1799 or rpe:RPE_1761 | -
rxn31264_c: O-phosphorylhomoserine phosphate-lyase (adding selenocysteine) | Selenocysteine + O-Phosphorylhomoserine ⇌ Selenocystathionine + Phosphate | cytosol | 2.5.1.48 | mkn:MKAN_08130 | -
rxn03379_c: Selenocystathionine L-homocysteine-lyase (deaminating) | H2O + Selenocystathionine ⇌ Selenohomocysteine + NH3 + Pyruvate | cytosol | 4.4.1.8 | tta:Theth_1508 or mkn:MKAN_04045 | -
rxn16206_c: 5-methyltetrahydropteroyltri-L-glutamate:L-selenohomocysteine Se-methyltransferase | 5-Methyltetrahydropteroyltri-L-glutamate + Selenohomocysteine ⇌ Tetrahydropteroyltri-L-glutamate + Selenomethionine | cytosol | 2.1.1.13, 2.1.1.14 | mkn:MKAN_07725 or mkn:MKAN_02325 | -
rxn32752_c: Hydrogen selenide:NADP+ oxidoreductase | Selenite + 3 NADPH + 4 H+ ⇌ Selenide + 3 H2O + 3 NADP | cytosol | 1.8.1.-, 1.8.1.9 | buq:AC233_08450 or mkn:MKAN_27165 or mkn:MKAN_27160 or mkn:MKAN_14755 or mkn:MKAN_00030 or ffa:FFWV33_10370 or mter:4434518_02166 or nad:NCTC11293_04798 or eol:Emtol_0224 or mul:MUL_1479 | -
rxn27531_c: Selenide,Water Dikinase | H2O + ATP + Selenide ⇌ Phosphate + AMP + H+ + Selenophosphate | cytosol | 2.7.9.3 | mkn:MKAN_13205 | -
rxn35492_c: Selenocysteine synthase | Selenophosphate + L-Seryl-tRNA(Sec) ⇌ L-Selenocysteinyl-tRNA(Sec) + Phosphate + 2 H+ | cytosol | 2.9.1.1 | mkn:MKAN_13215 | -
rxn16213_c: methaneselenol:NADP+ oxidoreductase | Methylselenic acid + 2 NADPH + 3 H+ ⇌ Methaneselenol + 2 H2O + 2 NADP | cytosol | 1.8.1.9 | buq:AC233_08450 or mkn:MKAN_27165 or mkn:MKAN_27160 or mkn:MKAN_14755 or mkn:MKAN_00030 or ffa:FFWV33_10370 or mter:4434518_02166 or nad:NCTC11293_04798 or eol:Emtol_0224 or mul:MUL_1479 | -